Organism: Oryza sativa ssp. japonica
Source: MapMan bin assignment (PLAZA 5.0)

Component ILP1 (1):
LOC4334819

Component STIPL (1):
- LOC4352794 (septin and tuftelin-interacting protein 1 homolog 1)

MapMan bin: RNA processing > pre-mRNA splicing > spliceosome assembly and disassembly > Intron-Lariat Spliceosome (ILS) complex
Identifier: 16.2.7.3
Parent bin: RNA processing > pre-mRNA splicing > spliceosome assembly and disassembly
Child terms with annotated genes: RNA processing > pre-mRNA splicing > spliceosome assembly and disassembly > Intron-Lariat Spliceosome (ILS) complex > component ILP1 (1); RNA processing > pre-mRNA splicing > spliceosome assembly and disassembly > Intron-Lariat Spliceosome (ILS) complex > component STIPL (1)
